Pathway: Pentose phosphate pathway - Stutzerimonas zhaodongensis
KEGG pathway pzd00030
Organism: Stutzerimonas zhaodongensis (Prokaryotes > Bacteria > other Gammaproteobacteria > Stutzerimonas)
Projected from a reference pathway through KEGG orthologs, so not all of it need apply to this organism.
Class: Metabolism > Carbohydrate metabolism

The pentose phosphate pathway is a process of glucose turnover that produces NADPH as reducing equivalents and pentoses as essential parts of nucleotides. There are two different phases in the pathway. One is irreversible oxidative phase in which glucose-6P is converted to ribulose-5P by oxidative decarboxylation, and NADPH is generated. The other is reversible non-oxidative phase in which phosphorylated sugars are interconverted to generate xylulose-5P, ribulose-5P, and ribose-5P. Phosphoribosyl pyrophosphate (PRPP) formed from ribose-5P is an activated compound used in the biosynthesis of histidine and purine/pyrimidine nucleotides. This pathway map also shows the Entner-Doudoroff pathway where 6-P-gluconate is dehydrated and then cleaved into pyruvate and glyceraldehyde-3P.

Pentose phosphate pathway, non-oxidative phase, fructose-6P => ribose-5P (module M00007, complete in this genome):
Step 1: D-Fructose 6-phosphate + D-Glyceraldehyde 3-phosphate <=> D-Erythrose 4-phosphate + D-Xylulose 5-phosphate (R01067, EC 2.2.1.1). Catalysed by transketolase: tkt (KQ248_06765).
Step 2: D-Erythrose 4-phosphate + D-Fructose 6-phosphate <=> Sedoheptulose 7-phosphate + D-Glyceraldehyde 3-phosphate. Sedoheptulose 7-phosphate + D-Glyceraldehyde 3-phosphate <=> D-Erythrose 4-phosphate + D-Fructose 6-phosphate (R08575, EC 2.2.1.2). Catalysed by transaldolase: tal (KQ248_17710).
Step 3: Sedoheptulose 7-phosphate + D-Glyceraldehyde 3-phosphate <=> D-Ribose 5-phosphate + D-Xylulose 5-phosphate (R01641, EC 2.2.1.1). Catalysed by transketolase: tkt.
Step 4: D-Xylulose 5-phosphate <=> D-Ribulose 5-phosphate. D-Ribulose 5-phosphate <=> D-Xylulose 5-phosphate (R01529, EC 5.1.3.1). Catalysed by ribulose-phosphate 3-epimerase: rpe (KQ248_01090).
Step 5: D-Ribulose 5-phosphate <=> D-Ribose 5-phosphate. D-Ribose 5-phosphate <=> D-Ribulose 5-phosphate (R01056, EC 5.3.1.6). Catalysed by ribose 5-phosphate isomerase A: rpiA (KQ248_02145).

Entner-Doudoroff pathway, glucose-6P => glyceraldehyde-3P + pyruvate (module M00008, complete in this genome):
Step 1: beta-D-Glucose 6-phosphate => D-Glucono-1,5-lactone 6-phosphate. beta-D-Glucose 6-phosphate + NADP+ <=> D-Glucono-1,5-lactone 6-phosphate + NADPH + H+ (R02736, EC 1.1.1.363, 1.1.1.49). Catalysed by glucose-6-phosphate 1-dehydrogenase: zwf (KQ248_02780), zwf (KQ248_17295).
Step 2: D-Glucono-1,5-lactone 6-phosphate => 6-Phospho-D-gluconate. D-Glucono-1,5-lactone 6-phosphate + H2O <=> 6-Phospho-D-gluconate (R02035, EC 3.1.1.31). Catalysed by 6-phosphogluconolactonase: pgl (KQ248_17290); 6-phosphogluconolactonase: KQ248_03025.
Step 3: 6-Phospho-D-gluconate => 2-Dehydro-3-deoxy-6-phospho-D-gluconate. 6-Phospho-D-gluconate <=> 2-Dehydro-3-deoxy-6-phospho-D-gluconate + H2O (R02036, EC 4.2.1.12). Catalysed by phosphogluconate dehydratase: edd (KQ248_17350).
Step 4: 2-Dehydro-3-deoxy-6-phospho-D-gluconate <=> D-Glyceraldehyde 3-phosphate + Pyruvate (R05605, EC 4.1.2.14). Catalysed by 2-dehydro-3-deoxyphosphogluconate aldolase / (4S)-4-hydroxy-2-oxoglutarate aldolase: KQ248_17285.

Pentose phosphate pathway (Pentose phosphate cycle) (module M00004, partly present):
Step 1: beta-D-Glucose 6-phosphate => D-Glucono-1,5-lactone 6-phosphate. Reaction R02736 (zwf), as in step 1 of module M00008. Alternatively: beta-D-Glucose 6-phosphate + NAD+ <=> D-Glucono-1,5-lactone 6-phosphate + NADH + H+ (R10907, EC 1.1.1.363). Catalysed by glucose-6-phosphate 1-dehydrogenase: zwf.
Step 2: D-Glucono-1,5-lactone 6-phosphate => 6-Phospho-D-gluconate. Reaction R02035 (pgl, KQ248_03025), as in step 2 of module M00008.
Step 3: 6-Phospho-D-gluconate => D-Ribulose 5-phosphate. Reaction R01528 or R10221. No gene is listed for this step.
Step 4: D-Ribulose 5-phosphate <=> D-Xylulose 5-phosphate. Reaction R01529 (rpe), as in step 4 of module M00007.
Step 5: From the product of step 3: D-Ribulose 5-phosphate <=> D-Ribose 5-phosphate. Reaction R01056 (rpiA), as in step 5 of module M00007.
Step 6: D-Ribose 5-phosphate + D-Xylulose 5-phosphate <=> Sedoheptulose 7-phosphate + D-Glyceraldehyde 3-phosphate. Reaction R01641 (tkt), as in step 3 of module M00007.
Step 7: Sedoheptulose 7-phosphate + D-Glyceraldehyde 3-phosphate <=> D-Erythrose 4-phosphate + D-Fructose 6-phosphate. Reaction R08575 (tal), as in step 2 of module M00007.
Step 8: D-Erythrose 4-phosphate + D-Xylulose 5-phosphate <=> D-Fructose 6-phosphate + D-Glyceraldehyde 3-phosphate. Reaction R01067 (tkt), as in step 1 of module M00007.
Step 9: D-Fructose 6-phosphate <=> alpha-D-Glucose 6-phosphate. alpha-D-Glucose 6-phosphate <=> D-Fructose 6-phosphate (R13199, EC 5.3.1.9). Catalysed by glucose-6-phosphate isomerase: pgi (KQ248_21425).
Step 10: alpha-D-Glucose 6-phosphate <=> beta-D-Glucose 6-phosphate (R02739, EC 5.3.1.9). Catalysed by glucose-6-phosphate isomerase: pgi.

Formaldehyde assimilation, ribulose monophosphate pathway (module M00345, partly present):
Step 1: D-Ribulose 5-phosphate + Formaldehyde <=> D-arabino-Hex-3-ulose 6-phosphate. Reaction R05338. No gene is listed for this step.
Step 2: D-arabino-Hex-3-ulose 6-phosphate <=> D-Fructose 6-phosphate. Reaction R05339. No gene is listed for this step.
Step 3: D-Fructose 6-phosphate => D-Fructose 1,6-bisphosphate. ATP + D-Fructose 6-phosphate <=> ADP + D-Fructose 1,6-bisphosphate (R00756, EC 2.7.1.11). Catalysed by 6-phosphofructokinase 2: KQ248_13395.
Step 4: D-Fructose 1,6-bisphosphate <=> D-Glyceraldehyde 3-phosphate. D-Fructose 1,6-bisphosphate <=> Glycerone phosphate + D-Glyceraldehyde 3-phosphate (R01068, EC 4.1.2.13). Catalysed by fructose-bisphosphate aldolase, class II: fba (KQ248_06790).

Further reactions:
  D-Ribose 5-phosphate <=> 5-Phospho-alpha-D-ribose 1-diphosphate. ATP + D-Ribose 5-phosphate <=> AMP + 5-Phospho-alpha-D-ribose 1-diphosphate (R01049, EC 2.7.6.1). Catalysed by ribose-phosphate pyrophosphokinase: KQ248_10305.
  6-Phospho-D-gluconate => 6-Phospho-2-dehydro-D-gluconate. 6-Phospho-D-gluconate + NAD+ <=> 6-Phospho-2-dehydro-D-gluconate + NADH + H+ (R02032, EC 1.1.1.43). Catalysed by phosphogluconate 2-dehydrogenase: KQ248_02990.
  6-Phospho-D-gluconate => 6-Phospho-2-dehydro-D-gluconate. 6-Phospho-D-gluconate + NADP+ <=> 6-Phospho-2-dehydro-D-gluconate + NADPH + H+ (R02034, EC 1.1.1.43). Catalysed by phosphogluconate 2-dehydrogenase: KQ248_02990.
  D-Fructose 1,6-bisphosphate => D-Fructose 6-phosphate. D-Fructose 1,6-bisphosphate + H2O <=> D-Fructose 6-phosphate + Orthophosphate (R00762, EC 3.1.3.11). Catalysed by fructose-1,6-bisphosphatase I: KQ248_02705.
  alpha-D-Glucose 6-phosphate <=> beta-D-Fructose 6-phosphate (R02740, EC 5.3.1.9). Catalysed by glucose-6-phosphate isomerase: pgi.
  2-Keto-D-gluconic acid => 6-Phospho-2-dehydro-D-gluconate. ATP + 2-Keto-D-gluconic acid <=> ADP + 6-Phospho-2-dehydro-D-gluconate (R02658, EC 2.7.1.13). Catalysed by dehydrogluconokinase: KQ248_02980.
  D-Glycerate => 2-Phospho-D-glycerate. D-Glycerate + ATP <=> 2-Phospho-D-glycerate + ADP (R08572, EC 2.7.1.165). Catalysed by glycerate 2-kinase: KQ248_20390.
  D-Glucono-1,5-lactone => D-Gluconic acid. D-Glucono-1,5-lactone + H2O <=> D-Gluconic acid (R01519, EC 3.1.1.17). Catalysed by gluconolactonase: KQ248_14485.
  D-Ribose <=> D-Ribose 5-phosphate. ATP + D-Ribose <=> ADP + D-Ribose 5-phosphate (R01051, EC 2.7.1.15). Catalysed by ribokinase: KQ248_02305.
  alpha-D-Ribose 1-phosphate <=> D-Ribose 5-phosphate (R01057, EC 5.4.2.2). Catalysed by phosphoglucomutase: pgm (KQ248_14860); phosphomannomutase / phosphoglucomutase: algC (KQ248_01840).
  beta-D-Glucose <=> D-Glucono-1,5-lactone. beta-D-Glucose + NAD+ <=> D-Glucono-1,5-lactone + NADH + H+ (R01520, EC 1.1.1.47). Catalysed by glucose 1-dehydrogenase: KQ248_06945.
  beta-D-Glucose <=> D-Glucono-1,5-lactone. beta-D-Glucose + NADP+ <=> D-Glucono-1,5-lactone + NADPH + H+ (R01521, EC 1.1.1.47). Catalysed by glucose 1-dehydrogenase: KQ248_06945.
  Deoxyribose <=> 2-Deoxy-D-ribose 5-phosphate. 2-Deoxy-D-ribose 5-phosphate + ADP <=> Deoxyribose + ATP (R02750, EC 2.7.1.15). Catalysed by ribokinase: KQ248_02305.
  D-Glucose => D-Glucono-1,5-lactone. D-Glucose + Ubiquinone <=> D-Glucono-1,5-lactone + Ubiquinol (R06620, EC 1.1.5.2). Catalysed by quinoprotein glucose dehydrogenase: KQ248_07860, KQ248_09485, KQ248_20125.
  D-Ribose 1,5-bisphosphate => 5-Phospho-alpha-D-ribose 1-diphosphate. D-Ribose 1,5-bisphosphate + ATP <=> 5-Phospho-alpha-D-ribose 1-diphosphate + ADP (R06836, EC 2.7.4.23). Catalysed by ribose 1,5-bisphosphokinase: phnN (KQ248_04825).

Modules complete in this genome:
  PRPP biosynthesis, ribose-5P => PRPP (M00005)
  Pentose phosphate pathway, non-oxidative phase, fructose-6P => ribose-5P (M00007)
  Entner-Doudoroff pathway, glucose-6P => glyceraldehyde-3P + pyruvate (M00008)
